L-histidine biosynthesis in Mycolicibacterium celeriflavum

Class: Amino-acid biosynthesis. Proteins placed by automatic annotation (unreviewed entries).

Sub-pathway: L-histidine from 5-phospho-alpha-D-ribose 1-diphosphate
Step 1 of 9: ATP phosphoribosyltransferase (EC 2.4.2.17). Genes: hisG (MCEL_05070, A0A7I7RCF1)
  1-(5-phospho-beta-D-ribosyl)-ATP + diphosphate = 5-phospho-alpha-D-ribose 1-diphosphate + ATP [RHEA:18473]
Step 2 of 9: phosphoribosyl-ATP diphosphatase (EC 3.6.1.31). Genes: hisE (MCEL_05060, A0A1X0BZ68)
  1-(5-phospho-beta-D-ribosyl)-ATP + H2O = 1-(5-phospho-beta-D-ribosyl)-5'-AMP + diphosphate + H(+) [RHEA:22828]
Step 3 of 9: phosphoribosyl-AMP cyclohydrolase (EC 3.5.4.19); phosphoribosyl-ATP diphosphatase (EC 3.6.1.31). Genes: hisI (MCEL_10230, A0A1X0BMF0)
  1-(5-phospho-beta-D-ribosyl)-5'-AMP + H2O = 1-(5-phospho-beta-D-ribosyl)-5-[(5-phospho-beta-D-ribosylamino)methylideneamino]imidazole-4-carboxamide [RHEA:20049]
  1-(5-phospho-beta-D-ribosyl)-ATP + H2O = 1-(5-phospho-beta-D-ribosyl)-5'-AMP + diphosphate + H(+) [RHEA:22828]
Step 4 of 9: 1-(5-phosphoribosyl)-5-[(5-phosphoribosylamino)methylideneamino]imidazole-4-carboxamide isomerase (EC 5.3.1.16); phosphoribosylanthranilate isomerase (EC 5.3.1.24). Genes: priA_1 (MCEL_10260, A0A1X0BMB4)
  1-(5-phospho-beta-D-ribosyl)-5-[(5-phospho-beta-D-ribosylamino)methylideneamino]imidazole-4-carboxamide = 5-[(5-phospho-1-deoxy-D-ribulos-1-ylimino)methylamino]-1-(5-phospho-beta-D-ribosyl)imidazole-4-carboxamide [RHEA:15469]
  N-(5-phospho-beta-D-ribosyl)anthranilate = 1-(2-carboxyphenylamino)-1-deoxy-D-ribulose 5-phosphate [RHEA:21540]
Step 5 of 9: imidazole glycerol-phosphate synthase (EC 4.3.2.10). Genes: hisF (MCEL_10240, A0A1X0BMQ1)
  5-[(5-phospho-1-deoxy-D-ribulos-1-ylimino)methylamino]-1-(5-phospho-beta-D-ribosyl)imidazole-4-carboxamide + L-glutamine = D-erythro-1-(imidazol-4-yl)glycerol 3-phosphate + 5-amino-1-(5-phospho-beta-D-ribosyl)imidazole-4-carboxamide + L-glutamate + H(+) [RHEA:24793]
Step 5 of 9: imidazole glycerol-phosphate synthase (EC 4.3.2.10); glutaminase (EC 3.5.1.2). Genes: hisH (MCEL_10270, A0A1X0BNQ2)
  5-[(5-phospho-1-deoxy-D-ribulos-1-ylimino)methylamino]-1-(5-phospho-beta-D-ribosyl)imidazole-4-carboxamide + L-glutamine = D-erythro-1-(imidazol-4-yl)glycerol 3-phosphate + 5-amino-1-(5-phospho-beta-D-ribosyl)imidazole-4-carboxamide + L-glutamate + H(+) [RHEA:24793]
  L-glutamine + H2O = L-glutamate + NH4(+) [RHEA:15889]
Step 6 of 9: imidazoleglycerol-phosphate dehydratase (EC 4.2.1.19). Genes: hisB (MCEL_10280, A0A1X0BMX9)
  D-erythro-1-(imidazol-4-yl)glycerol 3-phosphate = 3-(imidazol-4-yl)-2-oxopropyl phosphate + H2O [RHEA:11040]
Step 7 of 9: histidinol-phosphate transaminase (EC 2.6.1.9). Genes: hisC (MCEL_10290, A0A7I7RDU4)
  L-histidinol phosphate + 2-oxoglutarate = 3-(imidazol-4-yl)-2-oxopropyl phosphate + L-glutamate [RHEA:23744]
Step 8 of 9: histidinol-phosphatase (EC 3.1.3.15). Genes: MCEL_18980 (A0A1X0BMI3)
  L-histidinol phosphate + H2O = L-histidinol + phosphate [RHEA:14465]
Step 9 of 9: histidinol dehydrogenase (EC 1.1.1.23). Genes: hisD (MCEL_10300, A0A7I7RFQ2)
  L-histidinol + 2 NAD(+) + H2O = L-histidine + 2 NADH + 3 H(+) [RHEA:20641]
